Organism: Shewanella sediminis HAW-EB3. Proteins placed by automatic annotation (unreviewed entries).

Sub-pathway: glutathione from L-cysteine and L-glutamate
Step 1 of 2: glutamate--cysteine ligase (EC 6.3.2.2). Genes: gshA (Ssed_1329, A8FSW7)
  L-cysteine + L-glutamate + ATP = gamma-L-glutamyl-L-cysteine + ADP + phosphate + H(+) [RHEA:13285]
Step 2 of 2: glutathione synthase (EC 6.3.2.3). Genes: gshB (Ssed_3973, A8G0F4)
  gamma-L-glutamyl-L-cysteine + glycine + ATP = glutathione + ADP + phosphate + H(+) [RHEA:13557]

Not placed at a step:
Other members. Genes: Ssed_3597 (A8FZC8)

Pathway: glutathione biosynthesis (sulfur metabolism) in Shewanella sediminis HAW-EB3.
